Organism: Microbulbifer marinus. Proteins placed by automatic annotation (unreviewed entries).

Sub-pathway: prephenate from chorismate
Step 1 of 1: chorismate mutase (EC 5.4.99.5); prephenate dehydratase (EC 4.2.1.51). Genes: SAMN05216562_0851 (A0A1H3WGZ0)
  chorismate = prephenate [RHEA:13897]
  prephenate + H(+) = 3-phenylpyruvate + CO2 + H2O [RHEA:21648]

Pathway: prephenate biosynthesis (metabolic intermediate biosynthesis) in Microbulbifer marinus.
